Coenzyme metabolism > phylloquinone biosynthesis > multifunctional phylloquinone biosynthesis protein (PHYLLO)
Saccharum spontaneum, MapMan bin assignment (PLAZA 5.0)

Identifier: 7.14.3
Parent bin: Coenzyme metabolism > phylloquinone biosynthesis

Genes assigned to this bin (1):
- Sspon.04G0009590-2B
